Organism: Lotus japonicus
Source: MapMan bin assignment (PLAZA 5.0)

Genes assigned to this bin (2):
- Lj6g0018597
- Lj3g0003008

MapMan bin: Vesicle trafficking > ER export trafficking > vesicle tethering > TRAPP-I tethering complex > component TRAPPC4/TRS23
Identifier: 22.1.3.1.4
Parent bin: Vesicle trafficking > ER export trafficking > vesicle tethering > TRAPP-I tethering complex
